Pentose phosphate pathway in Flavobacterium terrae

Class: Carbohydrate degradation. Proteins placed by automatic annotation (unreviewed entries).

Sub-pathway: D-glyceraldehyde 3-phosphate and beta-D-fructose 6-phosphate from D-ribose 5-phosphate and D-xylulose 5-phosphate (non-oxidative stage)
Step 2 of 3: transaldolase (EC 2.2.1.2). Genes: tal (SAMN05444363_1843, A0A1M6ELT1)
  D-sedoheptulose 7-phosphate + D-glyceraldehyde 3-phosphate = D-erythrose 4-phosphate + beta-D-fructose 6-phosphate [RHEA:17053]
